Organism: Natranaerofaba carboxydovora ANCO1, genome GCF_022539405.1 (Clostridia); 8 of 11 orthologous groups of one pathway present.

- ThiC, 4-amino-2-methyl-5-hydroxymethylpyrimidine (HMP) synthase ThiC (COG0422; EC 4.1.99.17): ACONDI_RS11930 (WP_241078773.1, 448 aa)
- ThiD, Hydroxymethylpyrimidine/phosphomethylpyrimidine kinase (COG0351; EC 2.7.1.49;EC 2.7.4.7): ACONDI_RS11200 (WP_241078633.1, 268 aa)
- ThiS, Sulfur carrier protein ThiS (COG2104): ACONDI_RS01140 (WP_241079667.1, 74 aa), ACONDI_RS03665 (WP_241080126.1, 66 aa), ACONDI_RS07860 (WP_241077990.1, 64 aa)
- ThiE, Thiamine monophosphate synthase (COG0352; EC 2.5.1.3): ACONDI_RS03680 (WP_241080129.1, 214 aa)
- ThiI, Adenylyl- and sulfurtransferase ThiI (COG0301; EC 2.8.1.4): ACONDI_RS13445 (WP_241079059.1, 401 aa)
- ThiG, Thiazole synthase ThiGH, ThiG subunit (COG2022; EC 2.8.1.10): ACONDI_RS03670 (WP_241080127.1, 256 aa)
- ThiH, 2-iminoacetate synthase ThiH (COG1060; EC 4.1.99.19): ACONDI_RS03675 (WP_241080128.1, 369 aa), ACONDI_RS06260 (WP_241080613.1, 368 aa), ACONDI_RS06265 (WP_241080614.1, 323 aa)
- ThiL, Thiamine monophosphate kinase (COG0611; EC 2.7.4.16): ACONDI_RS13165 (WP_241079005.1, 362 aa)
Not found in this genome: ThiM (COG2145), ThiN (COG1564), ThiR (COG1992)

Pathway or system: Thiamine biosynthesis.
